Protein homeostasis > proteolysis > protease inhibitor activities > Cystatin protease inhibitor
Capsicum annuum, MapMan bin assignment (PLAZA 5.0)

Identifier: 19.4.6.5
Parent bin: Protein homeostasis > proteolysis > protease inhibitor activities

Genes assigned to this bin (18):
- CAN.G1263.16
- CAN.G1263.18
- CAN.G1263.19
- CAN.G1263.20
- CAN.G1529.1
- CAN.G2073.1
- CAN.G370.1
- CAN.G449.20
- CAN.G5949.1
- CAN.G64.23
- CAN.G64.24
- CAN.G65.204
- CAN.G651.3
- CAN.G696.24
- CAN.G696.25
- CAN.G714.1
- CAN.G732.36
- CAN.G767.26
